Pathway: Peroxisome - Anopheles merus
KEGG pathway amer04146
Organism: Anopheles merus (Eukaryotes > Animals > Insects > Diptera)
Derived from the reference map by orthology, which does not show that the pathway is active here.
Only part of this genome's gene assignments is listed here.
Class: Cellular Processes > Transport and catabolism

[Interactions and regulation (reference wiring, genes placed by orthology)]
Pex1 is linked to Pex6 (relation type not given).
Pex7 is linked to Pex5 (relation type not given).
Pex5 is linked to Pex14 (relation type not given).
Pex13 is linked to Pex14 (relation type not given).

[Genes]
Idh (121593446): isocitrate dehydrogenase [NADP] cytoplasmic [K00031; EC 1.1.1.42]
121602648: isocitrate dehydrogenase [NADP], mitochondrial-like [K00031; EC 1.1.1.42]
121592165: xanthine dehydrogenase 1-like [K00106; EC 1.17.1.4, 1.17.3.2]
121592166: LOW QUALITY PROTEIN: xanthine dehydrogenase-like [K00106; EC 1.17.1.4, 1.17.3.2]
121592168: xanthine dehydrogenase-like [K00106; EC 1.17.1.4, 1.17.3.2]
121592287: LOW QUALITY PROTEIN: xanthine dehydrogenase/oxidase-like [K00106; EC 1.17.1.4, 1.17.3.2]
121594259: indole-3-acetaldehyde oxidase-like [K00106; EC 1.17.1.4, 1.17.3.2]
121596481: peroxisomal acyl-coenzyme A oxidase 3 [K00232; EC 1.3.3.6]
Acox3 (121598044): peroxisomal acyl-coenzyme A oxidase 3 isoform X1 [K00232; EC 1.3.3.6]
121598711: probable peroxisomal acyl-coenzyme A oxidase 1 [K00232; EC 1.3.3.6]
121599171: peroxisomal acyl-coenzyme A oxidase 3-like [K00232; EC 1.3.3.6]
121599815: probable peroxisomal acyl-coenzyme A oxidase 1 [K00232; EC 1.3.3.6]
Daao1 (121591346): D-aspartate oxidase [K00272; EC 1.4.3.1]
121596063: carnitine O-acetyltransferase [K00624; EC 2.3.1.7]
Dhap-at (121588800): glyceronephosphate O-acyltransferase [K00649; EC 2.3.1.42]
121589561: alkyldihydroxyacetonephosphate synthase-like [K00803; EC 2.5.1.26]
Agxt (121589235): 3-hydroxykynurenine transaminase [K00830; EC 2.6.1.44, 2.6.1.45, 2.6.1.51]
121599740: 3-hydroxykynurenine transaminase [K00830; EC 2.6.1.44, 2.6.1.45, 2.6.1.51]
121595549: mevalonate kinase [K00869; EC 2.7.1.36]
121595843: hydroxymethylglutaryl-CoA lyase [K01640; EC 4.1.3.4]
Amacr (121596491): alpha-methylacyl-CoA racemase [K01796; EC 5.1.99.4]
121598604: long-chain-fatty-acid--CoA ligase 1 isoform X1 [K01897; EC 6.2.1.3]
121592735: catalase [K03781; EC 1.11.1.6]
Sod2 (121599339): superoxide dismutase, Fe-Mn family [K04564; EC 1.15.1.1]
121602566: superoxide dismutase [Cu-Zn]-like [K04565; EC 1.15.1.1]
ABCD (121588237): ATP-binding cassette, subfamily D (ALD), member 2 [K05676; EC 7.6.2.4]
Pmp70 (121592441): ATP-binding cassette, subfamily D (ALD), member 3 [K05677; EC 7.6.2.4]
121588328: carnitine O-octanoyltransferase [K05940; EC 2.3.1.137]
Pex2 (121599858): peroxin-2 [K06664; EC 2.3.2.27, 2.3.2.36]
121596204: sterol carrier protein 2 [K08764; EC 2.3.1.176]
Dhrs4 (121593767): dehydrogenase/reductase SDR family member 4 [K11147; EC 1.1.-.-]
Prx5 (121589726): peroxiredoxin 5 [K11187; EC 1.11.1.24]
Hacl (121599382): 2-hydroxyacyl-CoA lyase 1 [K12261; EC 4.1.2.63]
121597830: (3R)-3-hydroxyacyl-CoA dehydrogenase / 3a,7a,12a-trihydroxy-5b-cholest-24-enoyl-CoA hydratase / enoyl-CoA hydratase 2 [K12405; EC 1.1.1.-, 4.2.1.107, 4.2.1.119]
121588028: Delta3,5-Delta2,4-dienoyl-CoA isomerase [K12663; EC 5.3.3.21]
Dci (121593875): Delta3-Delta2-enoyl-CoA isomerase [K13239; EC 5.3.3.8]
121591399: phosphomevalonate kinase [K13273; EC 2.7.4.2]
121598321: peroxiredoxin 1 [K13279; EC 1.11.1.24]
Pex16 (121589721): peroxin-16 [K13335]
Pex3 (121588553): peroxin-3 [K13336]
Pex19 (121598089): peroxin-19 [K13337]
Pex1 (121599802): peroxin-1 [K13338; EC 3.6.4.-]
Pex6 (121590022): peroxin-6 [K13339; EC 3.6.4.-]
Pex7 (121591794): peroxin-7 [K13341]
Pex5 (121593604): peroxin-5 [K13342]
Pex14 (121594264): peroxin-14 [K13343]
Pex13 (121596375): peroxin-13 [K13344]
121602615: peroxisome assembly protein 12-like [K13345]
Pex10 (121592787): peroxin-10 [K13346; EC 2.3.2.27]
121591814: peroxisomal membrane protein 2 [K13347]
121588923: mpv17-like protein [K13349]
Pex11ab (121596458): peroxin-11B [K13352]
121588312: peroxin-11C [K13353]
PMP34 (121594848): solute carrier family 25 (peroxisomal adenine nucleotide transporter), member 17 [K13354]
121597458: nucleoside diphosphate-linked moiety X motif 19-like [K13355; EC 3.6.1.77]
